ecHumanGEM_batch (ecModels, model): Pentose phosphate pathway
Organism: Homo sapiens
117 reactions and 31 genes.

1. (arm) (arm_HMR_8074)
   ATP + deoxyribose → pmet_HMR_8074  (cytosol)
   Genes: BABAM2 or RBKS

2. (No1) (HMR_8074No1)
   2.8345e-05 prot_Q9NXR7 + pmet_HMR_8074 → 2-deoxy-D-ribose-5-phosphate + ADP + H+  (cytosol)
   Genes: BABAM2

3. (No1) (HMR_4398No1)
   2-deoxy-D-ribose-5-phosphate + 4.6529e-06 prot_Q9Y315 → acetaldehyde + GAP  (cytosol)
   Genes: DERA

4. (reversible) (No1) (HMR_4398_REVNo1)
   acetaldehyde + GAP + 4.6529e-06 prot_Q9Y315 → 2-deoxy-D-ribose-5-phosphate  (cytosol)
   Genes: DERA

5. (reversible) (arm) (arm_HMR_4710_REV)
   2-deoxy-D-ribose-5-phosphate → pmet_HMR_4710_REV  (cytosol)
   Genes: PGM2 or ST20

6. (reversible) (No1) (HMR_4710_REVNo1)
   6.3131e-05 prot_Q96G03 + pmet_HMR_4710_REV → 2-deoxy-D-ribose-1-phosphate  (cytosol)
   Genes: PGM2

7. (arm) (arm_HMR_4710)
   2-deoxy-D-ribose-1-phosphate → pmet_HMR_4710  (cytosol)
   Genes: PGM2 or ST20

8. (No1) (HMR_4710No1)
   6.3131e-05 prot_Q96G03 + pmet_HMR_4710 → 2-deoxy-D-ribose-5-phosphate  (cytosol)
   Genes: PGM2

9. (No2) (HMR_4710No2)
   pmet_HMR_4710 + 6.3131e-05 prot_Q9HBF5 → 2-deoxy-D-ribose-5-phosphate  (cytosol)
   Genes: ST20

10. (reversible) (No2) (HMR_4710_REVNo2)
   6.3131e-05 prot_Q9HBF5 + pmet_HMR_4710_REV → 2-deoxy-D-ribose-1-phosphate  (cytosol)
   Genes: ST20

11. (No1) (HMR_4565No1)
   GAP + sedoheptulose-7-phosphate + 2.8935e-08 prot_P37837 → erythrose-4-phosphate + fructose-6-phosphate  (cytosol)
   Genes: TALDO1

12. (arm) (arm_HMR_4404)
   D-xylulose-5-phosphate + erythrose-4-phosphate → pmet_HMR_4404  (cytosol)
   Genes: TKTL1 or TKTL2 or TKT

13. (No1) (HMR_4404No1)
   pmet_HMR_4404 + 2.8935e-08 prot_P51854 → fructose-6-phosphate + GAP  (cytosol)
   Genes: TKTL1

14. (reversible) (arm) (arm_HMR_4404_REV)
   fructose-6-phosphate + GAP → pmet_HMR_4404_REV  (cytosol)
   Genes: TKTL1 or TKTL2 or TKT

15. (reversible) (No1) (HMR_4404_REVNo1)
   2.8935e-08 prot_P51854 + pmet_HMR_4404_REV → D-xylulose-5-phosphate + erythrose-4-phosphate  (cytosol)
   Genes: TKTL1

16. (arm) (arm_HMR_4477)
   D-xylulose-5-phosphate → pmet_HMR_4477  (cytosol)
   Genes: RPE or RPEL1

17. (No1) (HMR_4477No1)
   pmet_HMR_4477 + 2.3148e-08 prot_Q96AT9 → ribulose-5-phosphate  (cytosol)
   Genes: RPE

18. Ribulose 5-Phosphate 3-Epimerase (No1) (RPEcNo1)
   2 ribulose-5-phosphate + 2.3148e-08 prot_Q96AT9 → 2 D-xylulose-5-phosphate  (cytosol)
   Genes: RPE

19. (arm) (arm_HMR_4501)
   D-xylulose-5-phosphate + ribose-5-phosphate → pmet_HMR_4501  (cytosol)
   Genes: TKTL1 or TKTL2 or TKT

20. (No1) (HMR_4501No1)
   2.8935e-08 prot_P51854 + pmet_HMR_4501 → GAP + sedoheptulose-7-phosphate  (cytosol)
   Genes: TKTL1

21. (reversible) (arm) (arm_HMR_4501_REV)
   GAP + sedoheptulose-7-phosphate → pmet_HMR_4501_REV  (cytosol)
   Genes: TKTL1 or TKTL2 or TKT

22. (reversible) (No1) (HMR_4501_REVNo1)
   2.8935e-08 prot_P51854 + pmet_HMR_4501_REV → D-xylulose-5-phosphate + ribose-5-phosphate  (cytosol)
   Genes: TKTL1

23. Ribulose 5-Phosphate 3-Epimerase (reversible) (No1) (RPEc_REVNo1)
   2 D-xylulose-5-phosphate + 2.3148e-08 prot_Q96AT9 → 2 ribulose-5-phosphate  (cytosol)
   Genes: RPE

24. (reversible) (No1) (HMR_4352_REVNo1)
   ribulose-5-phosphate + 8.3417e-08 prot_P49247 → ribose-5-phosphate  (cytosol)
   Genes: RPIA

25. (arm) (arm_HMR_4052)
   ATP + ribose-5-phosphate → pmet_HMR_4052  (cytosol)
   Genes: PRPS2 or PRPS1 or PRPS1L1

26. (No1) (HMR_4052No1)
   pmet_HMR_4052 + 0.0040258 prot_P11908 → AMP + H+ + PRPP  (cytosol)
   Genes: PRPS2

27. (No2) (HMR_4052No2)
   pmet_HMR_4052 + 0.0040258 prot_P60891 → AMP + H+ + PRPP  (cytosol)
   Genes: PRPS1

28. (No3) (HMR_4052No3)
   pmet_HMR_4052 + 0.0040258 prot_P21108 → AMP + H+ + PRPP  (cytosol)
   Genes: PRPS1L1

29. (arm) (arm_HMR_4350)
   ADP + H+ + ribose-5-phosphate → pmet_HMR_4350  (cytosol)
   Genes: BABAM2 or RBKS

30. (No1) (HMR_4350No1)
   pmet_HMR_4350 + 2.6709e-05 prot_Q9NXR7 → ATP + ribose  (cytosol)
   Genes: BABAM2

31. (arm) (arm_HMR_4841)
   H+ + NADH + ribose → pmet_HMR_4841  (cytosol)
   Genes: ALDH3B1 or ALDH3A1 or ALDH3B2 or ALDH1A3

32. (No1) (HMR_4841No1)
   5.2411e-06 prot_P43353 + pmet_HMR_4841 → NAD+ + ribitol  (cytosol)
   Genes: ALDH3B1

33. (reversible) (arm) (arm_HMR_4841_REV)
   NAD+ + ribitol → pmet_HMR_4841_REV  (cytosol)
   Genes: ALDH3B1 or ALDH3A1 or ALDH3B2 or ALDH1A3

34. (reversible) (No1) (HMR_4841_REVNo1)
   6.132e-06 prot_P43353 + pmet_HMR_4841_REV → H+ + NADH + ribose  (cytosol)
   Genes: ALDH3B1

35. (reversible) (arm) (arm_HMR_4350_REV)
   ATP + ribose → pmet_HMR_4350_REV  (cytosol)
   Genes: BABAM2 or RBKS

36. (reversible) (No1) (HMR_4350_REVNo1)
   2.8345e-05 prot_Q9NXR7 + pmet_HMR_4350_REV → ADP + H+ + ribose-5-phosphate  (cytosol)
   Genes: BABAM2

37. (No1) (HMR_4352No1)
   ribose-5-phosphate + 8.3417e-08 prot_P49247 → ribulose-5-phosphate  (cytosol)
   Genes: RPIA

38. (reversible) (arm) (arm_HMR_4477_REV)
   ribulose-5-phosphate → pmet_HMR_4477_REV  (cytosol)
   Genes: RPE or RPEL1

39. (reversible) (No1) (HMR_4477_REVNo1)
   2.3148e-08 prot_Q96AT9 + pmet_HMR_4477_REV → D-xylulose-5-phosphate  (cytosol)
   Genes: RPE

40. (reversible) (No2) (HMR_4477_REVNo2)
   2.3148e-08 prot_Q2QD12 + pmet_HMR_4477_REV → D-xylulose-5-phosphate  (cytosol)
   Genes: RPEL1

41. (reversible) (arm) (arm_HMR_4354_REV)
   ribose-5-phosphate → pmet_HMR_4354_REV  (cytosol)
   Genes: PGM1 or PGM2

42. (reversible) (No1) (HMR_4354_REVNo1)
   6.3131e-05 prot_P36871 + pmet_HMR_4354_REV → ribose-1-phosphate  (cytosol)
   Genes: PGM1

43. (arm) (arm_HMR_4354)
   ribose-1-phosphate → pmet_HMR_4354  (cytosol)
   Genes: PGM1 or PGM2

44. (No1) (HMR_4354No1)
   6.3131e-05 prot_P36871 + pmet_HMR_4354 → ribose-5-phosphate  (cytosol)
   Genes: PGM1

45. (No2) (HMR_4354No2)
   6.3131e-05 prot_Q96G03 + pmet_HMR_4354 → ribose-5-phosphate  (cytosol)
   Genes: PGM2

46. (reversible) (No2) (HMR_4354_REVNo2)
   6.3131e-05 prot_Q96G03 + pmet_HMR_4354_REV → ribose-1-phosphate  (cytosol)
   Genes: PGM2

47. (reversible) (No2) (HMR_4350_REVNo2)
   2.8345e-05 prot_Q9H477 + pmet_HMR_4350_REV → ADP + H+ + ribose-5-phosphate  (cytosol)
   Genes: RBKS

48. (reversible) (No2) (HMR_4841_REVNo2)
   6.132e-06 prot_P30838 + pmet_HMR_4841_REV → H+ + NADH + ribose  (cytosol)
   Genes: ALDH3A1

49. (reversible) (No3) (HMR_4841_REVNo3)
   6.132e-06 prot_P48448 + pmet_HMR_4841_REV → H+ + NADH + ribose  (cytosol)
   Genes: ALDH3B2

50. (reversible) (No4) (HMR_4841_REVNo4)
   6.132e-06 prot_P47895 + pmet_HMR_4841_REV → H+ + NADH + ribose  (cytosol)
   Genes: ALDH1A3

51. (No2) (HMR_4841No2)
   5.2411e-06 prot_P30838 + pmet_HMR_4841 → NAD+ + ribitol  (cytosol)
   Genes: ALDH3A1

52. (No3) (HMR_4841No3)
   5.2411e-06 prot_P48448 + pmet_HMR_4841 → NAD+ + ribitol  (cytosol)
   Genes: ALDH3B2

53. (No4) (HMR_4841No4)
   5.2411e-06 prot_P47895 + pmet_HMR_4841 → NAD+ + ribitol  (cytosol)
   Genes: ALDH1A3

54. (No2) (HMR_4350No2)
   2.6709e-05 prot_Q9H477 + pmet_HMR_4350 → ATP + ribose  (cytosol)
   Genes: RBKS

55. (reversible) (No2) (HMR_4501_REVNo2)
   2.8935e-08 prot_Q9H0I9 + pmet_HMR_4501_REV → D-xylulose-5-phosphate + ribose-5-phosphate  (cytosol)
   Genes: TKTL2

56. (reversible) (No3) (HMR_4501_REVNo3)
   2.8935e-08 prot_P29401 + pmet_HMR_4501_REV → D-xylulose-5-phosphate + ribose-5-phosphate  (cytosol)
   Genes: TKT

57. (reversible) (arm) (arm_HMR_4567_REV)
   ATP + sedoheptulose-7-phosphate → pmet_HMR_4567_REV  (cytosol)
   Genes: PFKP or PFKL or PFKM

58. (reversible) (No1) (HMR_4567_REVNo1)
   7.7809e-07 prot_Q01813 + pmet_HMR_4567_REV → ADP + H+ + sedoheptulose-1,7-bisphosphate  (cytosol)
   Genes: PFKP

59. (arm) (arm_HMR_4567)
   ADP + H+ + sedoheptulose-1,7-bisphosphate → pmet_HMR_4567  (cytosol)
   Genes: PFKP or PFKL or PFKM

60. (No1) (HMR_4567No1)
   7.7809e-07 prot_Q01813 + pmet_HMR_4567 → ATP + sedoheptulose-7-phosphate  (cytosol)
   Genes: PFKP

61. (reversible) (arm) (arm_HMR_4568_REV)
   sedoheptulose-7-phosphate + UTP → pmet_HMR_4568_REV  (cytosol)
   Genes: PFKP or PFKL or PFKM

62. (reversible) (No1) (HMR_4568_REVNo1)
   7.7809e-07 prot_Q01813 + pmet_HMR_4568_REV → H+ + sedoheptulose-1,7-bisphosphate + UDP  (cytosol)
   Genes: PFKP

63. (arm) (arm_HMR_4568)
   H+ + sedoheptulose-1,7-bisphosphate + UDP → pmet_HMR_4568  (cytosol)
   Genes: PFKP or PFKL or PFKM

64. (No1) (HMR_4568No1)
   7.7809e-07 prot_Q01813 + pmet_HMR_4568 → sedoheptulose-7-phosphate + UTP  (cytosol)
   Genes: PFKP

65. (reversible) (No1) (HMR_9799_REVNo1)
   ADP + H+ + sedoheptulose-7-phosphate + 2.4155e-06 prot_Q9UHJ6 → ATP + sedoheptulose  (cytosol)
   Genes: SHPK

66. (No1) (HMR_9799No1)
   ATP + sedoheptulose + 2.4155e-06 prot_Q9UHJ6 → ADP + H+ + sedoheptulose-7-phosphate  (cytosol)
   Genes: SHPK

67. (No1) (HMR_9800No1)
   ATP + sedoheptulose + 2.5025e-05 prot_P50053 → ADP + H+ + sedoheptulose-1-phosphate  (cytosol)
   Genes: KHK

68. (reversible) (No1) (HMR_9800_REVNo1)
   ADP + H+ + sedoheptulose-1-phosphate + 2.5025e-05 prot_P50053 → ATP + sedoheptulose  (cytosol)
   Genes: KHK

69. (No2) (HMR_4568No2)
   7.7809e-07 prot_P17858 + pmet_HMR_4568 → sedoheptulose-7-phosphate + UTP  (cytosol)
   Genes: PFKL

70. (No3) (HMR_4568No3)
   7.7809e-07 prot_P08237 + pmet_HMR_4568 → sedoheptulose-7-phosphate + UTP  (cytosol)
   Genes: PFKM

71. (reversible) (No2) (HMR_4568_REVNo2)
   7.7809e-07 prot_P17858 + pmet_HMR_4568_REV → H+ + sedoheptulose-1,7-bisphosphate + UDP  (cytosol)
   Genes: PFKL

72. (reversible) (No3) (HMR_4568_REVNo3)
   7.7809e-07 prot_P08237 + pmet_HMR_4568_REV → H+ + sedoheptulose-1,7-bisphosphate + UDP  (cytosol)
   Genes: PFKM

73. (No2) (HMR_4567No2)
   7.7809e-07 prot_P17858 + pmet_HMR_4567 → ATP + sedoheptulose-7-phosphate  (cytosol)
   Genes: PFKL

74. (No3) (HMR_4567No3)
   7.7809e-07 prot_P08237 + pmet_HMR_4567 → ATP + sedoheptulose-7-phosphate  (cytosol)
   Genes: PFKM

75. (reversible) (No2) (HMR_4567_REVNo2)
   7.7809e-07 prot_P17858 + pmet_HMR_4567_REV → ADP + H+ + sedoheptulose-1,7-bisphosphate  (cytosol)
   Genes: PFKL

76. (reversible) (No3) (HMR_4567_REVNo3)
   7.7809e-07 prot_P08237 + pmet_HMR_4567_REV → ADP + H+ + sedoheptulose-1,7-bisphosphate  (cytosol)
   Genes: PFKM

77. (No2) (HMR_4501No2)
   2.8935e-08 prot_Q9H0I9 + pmet_HMR_4501 → GAP + sedoheptulose-7-phosphate  (cytosol)
   Genes: TKTL2

78. (No3) (HMR_4501No3)
   2.8935e-08 prot_P29401 + pmet_HMR_4501 → GAP + sedoheptulose-7-phosphate  (cytosol)
   Genes: TKT

79. (No2) (HMR_4477No2)
   pmet_HMR_4477 + 2.3148e-08 prot_Q2QD12 → ribulose-5-phosphate  (cytosol)
   Genes: RPEL1

80. (reversible) (No1) (HMR_4565_REVNo1)
   erythrose-4-phosphate + fructose-6-phosphate + 2.8935e-08 prot_P37837 → GAP + sedoheptulose-7-phosphate  (cytosol)
   Genes: TALDO1

81. (reversible) (No2) (HMR_4404_REVNo2)
   2.8935e-08 prot_Q9H0I9 + pmet_HMR_4404_REV → D-xylulose-5-phosphate + erythrose-4-phosphate  (cytosol)
   Genes: TKTL2

82. (reversible) (No3) (HMR_4404_REVNo3)
   2.8935e-08 prot_P29401 + pmet_HMR_4404_REV → D-xylulose-5-phosphate + erythrose-4-phosphate  (cytosol)
   Genes: TKT

83. (No2) (HMR_4404No2)
   pmet_HMR_4404 + 2.8935e-08 prot_Q9H0I9 → fructose-6-phosphate + GAP  (cytosol)
   Genes: TKTL2

84. (No3) (HMR_4404No3)
   pmet_HMR_4404 + 2.8935e-08 prot_P29401 → fructose-6-phosphate + GAP  (cytosol)
   Genes: TKT

85. (No2) (HMR_8074No2)
   2.8345e-05 prot_Q9H477 + pmet_HMR_8074 → 2-deoxy-D-ribose-5-phosphate + ADP + H+  (cytosol)
   Genes: RBKS

86. L-Arabinitol 4-Dehydrogenase (ABTD1), EC 3.1.1.4
   NAD+ + D-Arabitol → H+ + L-xylulose + NADH  (cytosol)

87. L-Arabinitol 4-Dehydrogenase (reversible) (ABTD1_REV), EC 3.1.1.4
   H+ + L-xylulose + NADH → NAD+ + D-Arabitol  (cytosol)

88. Hydrolysis of Glycylphenylalanine (GLYPHEHYc), EC 3.4.11.2, 3.4.13
   H2O + Glycyl-Phenylalanine → glycine + phenylalanine  (cytosol)

89. Hydrolysis of Glycylphenylalanine (reversible) (GLYPHEHYc_REV), EC 3.4.11.2, 3.4.13
   glycine + phenylalanine → H2O + Glycyl-Phenylalanine  (cytosol)

90. (No1) (HMR_4304No1)
   glucose-6-phosphate [endoplasmic reticulum] + NADP+ [endoplasmic reticulum] + 1.1067e-06 prot_P11413 [cytosol] → glucono-1,5-lactone-6-phosphate [endoplasmic reticulum] + H+ [endoplasmic reticulum] + NADPH [endoplasmic reticulum]
   Genes: G6PD

91. (arm) (arm_HMR_4623)
   glucono-1,5-lactone-6-phosphate + H2O → pmet_HMR_4623  (endoplasmic reticulum)
   Genes: H6PD or PGLS

92. (No1) (HMR_4623No1)
   pmet_HMR_4623 [endoplasmic reticulum] + 6.0518e-06 prot_O95479 [cytosol] → 6-phospho-D-gluconate [endoplasmic reticulum] + H+ [endoplasmic reticulum]
   Genes: H6PD

93. (No1) (HMR_4473No1)
   6-phospho-D-gluconate [endoplasmic reticulum] + NADP+ [endoplasmic reticulum] + 3.8052e-06 prot_P52209 [cytosol] → CO2 [endoplasmic reticulum] + NADPH [endoplasmic reticulum] + ribulose-5-phosphate [endoplasmic reticulum]
   Genes: PGD

94. (reversible) (No1) (HMR_4351_REVNo1)
   ribulose-5-phosphate [endoplasmic reticulum] + 8.3417e-08 prot_P49247 [cytosol] → ribose-5-phosphate [endoplasmic reticulum]
   Genes: RPIA

95. (No1) (HMR_4351No1)
   ribose-5-phosphate [endoplasmic reticulum] + 8.3417e-08 prot_P49247 [cytosol] → ribulose-5-phosphate [endoplasmic reticulum]
   Genes: RPIA

96. (No2) (HMR_4623No2)
   pmet_HMR_4623 [endoplasmic reticulum] + 4.2735e-08 prot_O95336 [cytosol] → 6-phospho-D-gluconate [endoplasmic reticulum] + H+ [endoplasmic reticulum]
   Genes: PGLS

97. (arm) (arm_HMR_8653)
   glucono-1,5-lactone-6-phosphate + H+ + NADH → pmet_HMR_8653  (endoplasmic reticulum)
   Genes: H6PD or PGLS

98. (No1) (HMR_8653No1)
   6.0518e-06 prot_O95479 [cytosol] + pmet_HMR_8653 [endoplasmic reticulum] → glucose-6-phosphate [endoplasmic reticulum] + NAD+ [endoplasmic reticulum]
   Genes: H6PD

99. (reversible) (arm) (arm_HMR_8653_REV)
   glucose-6-phosphate + NAD+ → pmet_HMR_8653_REV  (endoplasmic reticulum)
   Genes: H6PD or PGLS

100. (reversible) (No1) (HMR_8653_REVNo1)
   6.0518e-06 prot_O95479 [cytosol] + pmet_HMR_8653_REV [endoplasmic reticulum] → glucono-1,5-lactone-6-phosphate [endoplasmic reticulum] + H+ [endoplasmic reticulum] + NADH [endoplasmic reticulum]
   Genes: H6PD

101. (reversible) (No2) (HMR_8653_REVNo2)
   4.2735e-08 prot_O95336 [cytosol] + pmet_HMR_8653_REV [endoplasmic reticulum] → glucono-1,5-lactone-6-phosphate [endoplasmic reticulum] + H+ [endoplasmic reticulum] + NADH [endoplasmic reticulum]
   Genes: PGLS

102. (No2) (HMR_8653No2)
   4.2735e-08 prot_O95336 [cytosol] + pmet_HMR_8653 [endoplasmic reticulum] → glucose-6-phosphate [endoplasmic reticulum] + NAD+ [endoplasmic reticulum]
   Genes: PGLS

103. (No1) (HMR_4306No1)
   glucono-1,5-lactone-6-phosphate + H+ + NADPH + 4.8648e-07 prot_P11413 → glucose-6-phosphate + NADP+  (cytosol)
   Genes: G6PD

104. Glucose 6-Phosphate Dehydrogenase (No1) (G6PDH2cNo1)
   3 glucose-6-phosphate + 3 NADP+ + 3.3201e-06 prot_P11413 → 3 glucono-1,5-lactone-6-phosphate + 3 H+ + 3 NADPH  (cytosol)
   Genes: G6PD

105. (arm) (arm_HMR_4625)
   glucono-1,5-lactone-6-phosphate + H2O → pmet_HMR_4625  (cytosol)
   Genes: H6PD or PGLS

106. (No1) (HMR_4625No1)
   6.0518e-06 prot_O95479 + pmet_HMR_4625 → 6-phospho-D-gluconate + H+  (cytosol)
   Genes: H6PD

107. (No1) (HMR_4474No1)
   6-phospho-D-gluconate + NADP+ + 3.8052e-06 prot_P52209 → CO2 + NADPH + ribulose-5-phosphate  (cytosol)
   Genes: PGD

108. (arm) (arm_HMR_4476)
   6-phospho-D-gluconate + ADP + H+ → pmet_HMR_4476  (cytosol)
   Genes: SAT1 or SAT2

109. (No1) (HMR_4476No1)
   pmet_HMR_4476 + 3.1928e-05 prot_P21673 → ATP + D-gluconic acid  (cytosol)
   Genes: SAT1

110. (reversible) (arm) (arm_HMR_4476_REV)
   ATP + D-gluconic acid → pmet_HMR_4476_REV  (cytosol)
   Genes: SAT1 or SAT2

111. (reversible) (No1) (HMR_4476_REVNo1)
   3.1928e-05 prot_P21673 + pmet_HMR_4476_REV → 6-phospho-D-gluconate + ADP + H+  (cytosol)
   Genes: SAT1

112. Phosphogluconate Dehydrogenase (No1) (GNDcNo1)
   3 6-phospho-D-gluconate + 3 NADP+ + 1.1416e-05 prot_P52209 → 3 CO2 + 3 NADPH + 3 ribulose-5-phosphate  (cytosol)
   Genes: PGD

113. (reversible) (No2) (HMR_4476_REVNo2)
   3.1928e-05 prot_Q96F10 + pmet_HMR_4476_REV → 6-phospho-D-gluconate + ADP + H+  (cytosol)
   Genes: SAT2

114. (No2) (HMR_4476No2)
   pmet_HMR_4476 + 3.1928e-05 prot_Q96F10 → ATP + D-gluconic acid  (cytosol)
   Genes: SAT2

115. (No2) (HMR_4625No2)
   4.2735e-08 prot_O95336 + pmet_HMR_4625 → 6-phospho-D-gluconate + H+  (cytosol)
   Genes: PGLS

116. 6-Phosphogluconolactonase (No1) (PGLcNo1)
   3 glucono-1,5-lactone-6-phosphate + 3 H2O + 4.2735e-08 prot_O95336 → 3 6-phospho-D-gluconate + 3 H+  (cytosol)
   Genes: PGLS

117. (reversible) (No1) (HMR_4306_REVNo1)
   glucose-6-phosphate + NADP+ + 1.1067e-06 prot_P11413 → glucono-1,5-lactone-6-phosphate + H+ + NADPH  (cytosol)
   Genes: G6PD